L-arabinose degradation via L-ribulose in Maribacter cobaltidurans

Class: Carbohydrate degradation. Proteins placed by automatic annotation (unreviewed entries).

Sub-pathway: D-xylulose 5-phosphate from L-arabinose (bacterial route)
Step 1 of 3: L-arabinose isomerase (EC 5.3.1.4). Genes: araA (CJ263_02675, A0A223V1U8)
  beta-L-arabinopyranose = L-ribulose [RHEA:14821]
